Organism: Phaseolus vulgaris
Source: CommonbeanCyc enzyme list, placed on PMN pathways by enzyme name (computationally predicted pathway/genome database)

Reactions in order:
1. 1-palmitoyl-2-linoleoyl-phosphatidylcholine + a reduced [NADPH-hemoprotein reductase] + dioxygen => 1-palmitoyl-2-vernoloyl-phosphatidylcholine + an oxidized [NADPH-hemoprotein reductase] + H2O (EC 1.14.14.M33)
   enzyme: linoleate epoxidase, encoded by Phvul.011G016700, Phvul.007G104800, Phvul.002G097100, Phvul.002G125200, Phvul.002G097000, Phvul.003G076900

Genes (6): Phvul.011G016700, Phvul.007G104800, Phvul.002G097100, Phvul.002G125200, Phvul.002G097000, Phvul.003G076900

This is the pathway vernolate biosynthesis II

Identifier: PWY-7634
Synonyms: vernolic acid biosynthesis II
Pathway class: Vernolate Biosynthesis
Linked pathways: a [glycerolipid]-linoleate -> linoleate biosynthesis I (plants)
Expected taxonomic range: Viridiplantae
Expected taxonomic range: Viridiplantae
References: PMID 8267615, 8489257, 11842164, 9572738

Summary (from the reference record of this pathway):
General Background Vernolate (vernolic acid) is an unusual fatty acid with an 18-carbon chain that contains a cis double bond at position 9 and an epoxy group at positions 12-13. This unusual fatty acid is found in high concentration (from 60 up to 75%) in seed oils of several Asteraceae genera, including Stokesia, Vernonia, and Crepis [PMID 7033990], as well as certain Euphorbiaceae species such as Euphorbia lagascae and Bernardia pulchella. Small amount of vernolate and related epoxy fatty acids are also found in Avena sativa (white oat) [PMID 18707115]. Epoxy fatty acids are valuable products and are widely used as plastisizers. The ability of the epoxy group to crosslink makes vernolate-containing oils useful in adhesives and coating materials such as paint. It can also be used as a precursor of monomeric components of nylon-11 and nylon-12. Several types of enzymes have been reported to catalyze the synthesis of vernolate from linoleate. In Crepis palaestina a fatty acid desaturase-like enzyme is responsible for the epoxidation (see vernolate biosynthesis I) [PMID 9572738]. In the plant Euphorbia lagascae two different enzymes have been described - a peroxygenase that can epoxidize free linoleate to generate vernolate [PMID 8267615, 21784965] (see vernolate biosynthesis III), and a cytochrome P450 enzyme (this pathway). About This Pathway The cytochrome P450 has been reported to act on linoleate bound to phosphatidylcholine [PMID 8489257] as well as on free linoleate [PMID 8267615]. A cDNA encoding the enzyme, CYP726A1, was isolated from Euphorbia lagascae and heterologously expressed in yeast, confirming its proposed activity [PMID 11842164]. Its epoxygenase activity was demonstrated in an in vitro enzyme assay with the labeled substrate sn-1-palmitoyl-sn-2-[1[14C]linoleoyl-phosphatidylcholine. The epoxygenase activity was also demonstrated in an in vivo assay of the transgenic yeast cells when the growth medium was supplied with either linoleate or α-linolenate [PMID 11842164].
